Organism: Candidatus Wolbachia massiliensis. Proteins placed by automatic annotation (unreviewed entries).

Sub-pathway: D-glyceraldehyde 3-phosphate from glycerone phosphate
Step 1 of 1: triose-phosphate isomerase (EC 5.3.1.1). Genes: tpiA (ID128_01880, A0A7M3U2H3)
  D-glyceraldehyde 3-phosphate = dihydroxyacetone phosphate [RHEA:18585]

Sub-pathway: pyruvate from D-glyceraldehyde 3-phosphate
Step 2 of 5: phosphoglycerate kinase (EC 2.7.2.3). Genes: pgk (ID128_04310, A0A7M3U360)
  (2R)-3-phosphoglycerate + ATP = (2R)-3-phospho-glyceroyl phosphate + ADP [RHEA:14801]
Step 3 of 5: phosphoglycerate mutase (2,3-diphosphoglycerate-dependent) (EC 5.4.2.11); phosphoglycerate mutase (2,3-diphosphoglycerate-independent) (EC 5.4.2.12). Genes: gpmI (ID128_03945, A0A7L7YPI7)
  (2R)-2-phosphoglycerate = (2R)-3-phosphoglycerate [RHEA:15901]
Step 4 of 5: phosphopyruvate hydratase (EC 4.2.1.11). Genes: eno (ID128_01895, A0A7M3U2H6)
  (2R)-2-phosphoglycerate = phosphoenolpyruvate + H2O [RHEA:10164]

Pathway: glycolysis (carbohydrate degradation) in Candidatus Wolbachia massiliensis.
